Coenzyme metabolism > S-adenosyl methionine (SAM) cycle > S-adenosyl methionine synthetase (MAT)
Lotus japonicus, MapMan bin assignment (MapMan store resource 543)

Identifier: 7.3.1
Parent bin: Coenzyme metabolism > S-adenosyl methionine (SAM) cycle

Genes assigned to this bin (7):
lotjagi4g1v0312800, lotjagi1g1v0755600, lotjagi0g1v0002200, lotjagi1g1v0688300, lotjagi6g1v0216300, lotjagi1g1v0750500, lotjagi1g1v0118800
